Solute transport > primary active transport > P-type ATPase superfamily
Carica papaya, MapMan bin assignment (PLAZA 5.0)

Identifier: 24.1.2
Parent bin: Solute transport > primary active transport
Child terms with annotated genes: Solute transport > primary active transport > P-type ATPase superfamily > P1 family (8); Solute transport > primary active transport > P-type ATPase superfamily > P2 family (15); Solute transport > primary active transport > P-type ATPase superfamily > P3 family (8); Solute transport > primary active transport > P-type ATPase superfamily > P4 family (16); Solute transport > primary active transport > P-type ATPase superfamily > P5 family (2)

Solute transport > primary active transport > P-type ATPase superfamily > P1 family (8):
- Cpa.g.sc84.72
- Cpa.g.sc42.54
- Cpa.g.sc30.132
- Cpa.g.sc126.19
- Cpa.g.sc95.24
- Cpa.g.sc74.17
- Cpa.g.sc6.97
- Cpa.g.sc162.49

Solute transport > primary active transport > P-type ATPase superfamily > P2 family (15):
Cpa.g.sc197.22 Cpa.g.sc117.84 Cpa.g.sc67.9 Cpa.g.sc114.18 Cpa.g.sc197.23 Cpa.g.sc44.133 Cpa.g.sc115.64 Cpa.g.sc67.8 Cpa.g.sc139.2 Cpa.g.sc182.10 Cpa.g.sc52.127 Cpa.g.sc142.46 Cpa.g.sc142.22 Cpa.g.sc6.24 Cpa.g.c42579

Solute transport > primary active transport > P-type ATPase superfamily > P3 family (8):
- Cpa.g.sc10.114
- Cpa.g.sc1377.1
- Cpa.g.sc17.191
- Cpa.g.sc229.14
- Cpa.g.sc23.10
- Cpa.g.sc23.11
- Cpa.g.sc46.109
- Cpa.g.sc89.43

Solute transport > primary active transport > P-type ATPase superfamily > P4 family (16):
- Cpa.g.sc39.122
- Cpa.g.sc17.40
- Cpa.g.c42286
- Cpa.g.sc83.76
- Cpa.g.sc83.77
- Cpa.g.sc1.246
- Cpa.g.sc25.75
- Cpa.g.sc1552.1
- Cpa.g.sc86.69
- Cpa.g.sc5.307
- Cpa.g.c34798
- Cpa.g.sc178.34
- Cpa.g.sc54.46
- Cpa.g.sc5.308
- Cpa.g.sc32.90
- Cpa.g.sc13.79

Solute transport > primary active transport > P-type ATPase superfamily > P5 family (2):
Cpa.g.sc170.64, Cpa.g.sc170.60
